Gut microbiome atlas model msp_1844: D-Arginine and D-ornithine metabolism
Organism: unclassified Phascolarctobacterium (metagenomic species pangenome msp_1844)
3 reactions.
The model file names no subsystems; reactions are grouped by the subsystem or pathway that their identifiers have in BiGG, VMH, KEGG or MetaCyc, so a group may be only a fragment of its pathway.

reaction | equation | compartment | EC | gene rule | PMID
rxn02931: D-threo-2,4-diaminopentanoate:NADP+ oxidoreductase(phosphorylating) | H2O + NADP + 2,4-Diaminopentanoate <=> NADPH + NH3 + H+ + 2-Amino-4-oxopentanoate | cytosol | 1.2.1.12, 1.4.1.12 | - | -
rxn06168: D-Ornithine:2-oxoglutarate aminotransferase | D-Ornithine + 2-Oxo acid <=> H+ + 2-Oxo-5-aminovalerate + D-Amino acid | cytosol | 2.6.1.21 | - | -
rxn06281: D-Arginine:2-oxoglutarate aminotransferase | D-Arginine + 2-Oxo acid <=> H+ + 2-Oxo-5-guanidinopentanoate + D-Amino acid | cytosol | 2.6.1.21 | - | -